Organism: Methanohalobium evestigatum Z-7303, genome GCF_000196655.1 (Euryarchaeota); 22 of 26 orthologous groups of one pathway present.

- AlaS, Alanyl-tRNA synthetase (COG0013; EC 6.1.1.7): METEV_RS06570 (WP_013194748.1, 922 aa)
- AsnS, Aspartyl/asparaginyl-tRNA synthetase (COG0017; EC 6.1.1.22): METEV_RS07895 (WP_013194996.1, 443 aa)
- ArgS, Arginyl-tRNA synthetase (COG0018; EC 6.1.1.19): METEV_RS00040 (WP_049891221.1, 565 aa)
- CysS, Cysteinyl-tRNA synthetase (COG0215; EC 6.1.1.16): METEV_RS04640 (WP_013194400.1, 486 aa)
- GatA, Asp-tRNAAsn/Glu-tRNAGln amidotransferase A subunit or related amidase (COG0154; EC 6.3.5.7): METEV_RS05150 (WP_013194497.1, 475 aa)
- GatB, Asp-tRNAAsn/Glu-tRNAGln amidotransferase B subunit (COG0064): METEV_RS05155 (WP_013194498.1, 473 aa)
- GatC, Asp-tRNAAsn/Glu-tRNAGln amidotransferase C subunit (COG0721): METEV_RS05145 (WP_013194496.1, 93 aa)
- GRS1, Glycyl-tRNA synthetase (COG0423; EC 6.1.1.14): METEV_RS08565 (WP_013195119.1, 582 aa)
- HisS, Histidyl-tRNA synthetase (COG0124; EC 6.1.1.21): METEV_RS01015 (WP_013193702.1, 408 aa)
- IleS, Isoleucyl-tRNA synthetase (COG0060; EC 6.1.1.5): METEV_RS09575 (WP_013195304.1, 1065 aa)
- LeuS, Leucyl-tRNA synthetase (COG0495; EC 6.1.1.4): METEV_RS09690 (WP_013195328.1, 964 aa)
- LysS, Lysyl-tRNA synthetase (class I) (COG1384; EC 6.1.1.6): METEV_RS08970 (WP_013195192.1, 530 aa)
- MetG, Methionyl-tRNA synthetase (COG0143; EC 6.1.1.10): METEV_RS11250 (WP_013195631.1, 679 aa)
- PheS, Phenylalanyl-tRNA synthetase alpha subunit (COG0016; EC 6.1.1.20): METEV_RS02430 (WP_013193971.1, 513 aa)
- PheT, Phenylalanyl-tRNA synthetase beta subunit (COG0072; EC 6.1.1.20): METEV_RS02545 (WP_013193993.1, 540 aa)
- ProS, Prolyl-tRNA synthetase (COG0442; EC 6.1.1.15): METEV_RS09595 (WP_013195308.1, 479 aa)
- SerS, Seryl-tRNA synthetase (COG0172; EC 6.1.1.11): METEV_RS01035 (WP_013193706.1, 503 aa), METEV_RS01540 (WP_013193804.1, 414 aa)
- SepRS, O-phosphoseryl-tRNA(Cys) synthetase (COG2024; EC 6.1.1.27): METEV_RS08590 (WP_013195124.1, 539 aa)
- TrpS, Tryptophanyl-tRNA synthetase (COG0180; EC 6.1.1.2): METEV_RS02435 (WP_049891240.1, 440 aa)
- TyrS, Tyrosyl-tRNA synthetase (COG0162; EC 6.1.1.1): METEV_RS06620 (WP_013194758.1, 319 aa)
- ThrS, Threonyl-tRNA synthetase (COG0441; EC 6.1.1.3): METEV_RS02415 (WP_013193968.1, 637 aa)
- ValS, Valyl-tRNA synthetase (COG0525; EC 6.1.1.9): METEV_RS01535 (WP_013193803.1, 871 aa)
Not found in this genome: AspS (COG0173), GlyS (COG0751), GlyQ (COG0752), LysU (COG1190)

Pathway or system: Aminoacyl-tRNA synthetases.
